Organism: Marine Group I thaumarchaeote SCGC AAA799-D11. Proteins placed by automatic annotation (unreviewed entries).

Member: 2-phospho-L-lactate guanylyltransferase (EC 2.7.7.68). Genes: cofC (AAA799D11_00628, A0A087RSU7)
  (2S)-2-phospholactate + GTP + H(+) = (2S)-lactyl-2-diphospho-5'-guanosine + diphosphate [RHEA:63424]

Pathway: coenzyme F420 biosynthesis (cofactor biosynthesis) in Marine Group I thaumarchaeote SCGC AAA799-D11.
